Organism: Dendrothele bispora CBS 962.96. Proteins placed by automatic annotation (unreviewed entries).

Member: ribonucleoside-diphosphate reductase (EC 1.17.4.1). Genes: K435DRAFT_749231 (A0A4S8MIF6), K435DRAFT_716114 (A0A4S8MJX9)
  a 2'-deoxyribonucleoside 5'-diphosphate + [thioredoxin]-disulfide + H2O = a ribonucleoside 5'-diphosphate + [thioredoxin]-dithiol [RHEA:23252]

Pathway: DNA replication (genetic information processing) in Dendrothele bispora CBS 962.96.
